Organism: Oryza sativa Japonica Group. PlantSEED functional roles with their genes and reactions; genes were assigned by protein similarity to curated Arabidopsis enzymes.

UDP-glucose dehydrogenase (EC 1.1.1.22)
  genes: LOC_Os12g25700.2, LOC_Os03g40720.1, LOC_Os03g31210.1, LOC_Os12g25690.1, LOC_Os03g55070.1
  H2O + 2 NAD + UDP-glucose <=> 2 NADH + 3 H+ + UDPglucuronate
UDP-glucuronate decarboxylase (EC 4.1.1.35)
  genes: LOC_Os01g73790.1, LOC_Os07g47700.1, LOC_Os03g16980.1, LOC_Os03g17230.1, LOC_Os01g62020.1, LOC_Os01g21320.1, LOC_Os05g29990.1
  H+ + UDPglucuronate => CO2 + UDP-xylose
UDP-sugar pyrophosphorylase (EC 2.7.7.64)
  genes: LOC_Os06g48760.1, LOC_Os04g52370.1
  UTP + H+ + beta-L-Arabinose 1-phosphate <=> PPi + UDP-L-ARABINOSE
  PPi + UDPgalacturonate <=> UTP + H+ + D-Galacturonate 1-phosphate
  UTP + H+ + 1-Phospho-alpha-D-glucuronate <=> PPi + UDPglucuronate
UDP-D-apiose synthase (EC 4.1.1.-)
  genes: LOC_Os01g73790.1
  H+ + UDPglucuronate <=> CO2 + UDP-apiose
Inositol oxygenase (EC 1.13.99.1)
  genes: LOC_Os06g36560.1
  O2 + L-Inositol => H2O + H+ + beta-D-Glucuronic acid
Glucuronokinase (EC 2.7.1.43)
  genes: LOC_Os11g11060.1
  ATP + beta-D-Glucuronic acid <=> ADP + H+ + 1-Phospho-alpha-D-glucuronate

PlantSEED subsystem: UDP-D-glucuronate, UDP-D-xylose and UDP-D-apiose biosynthesis.
Class: Carbohydrates
MetaCyc pathways covered: UDP-α-D-xylose biosynthesis; UDP-α-D-glucuronate biosynthesis (from myo-inositol); UDP-D-apiose biosynthesis (from UDP-D-glucuronate)